MapMan bin: Protein homeostasis > proteolysis > serine-type peptidase activities > mitochondrion Clp-type protease complex > proteolytic component ClpP2
Species: Chenopodium quinoa
Database: MapMan bin assignment (PLAZA 5.0)
Identifier: 19.4.2.8.1
Parent bin: Protein homeostasis > proteolysis > serine-type peptidase activities > mitochondrion Clp-type protease complex

Genes assigned to this bin (2):
- AUR62010522
- LOC110702581 (ATP-dependent Clp protease proteolytic subunit-related protein 2, chloroplastic-like)
